L-phenylalanine degradation in Mesorhizobium muleiense

Class: Amino-acid degradation. Proteins placed by automatic annotation (unreviewed entries).

Sub-pathway: acetoacetate and fumarate from L-phenylalanine
Step 1 of 6: phenylalanine 4-monooxygenase (EC 1.14.16.1). Genes: SAMN05428953_113111 (A0A1G9AJJ7)
  (6R)-L-erythro-5,6,7,8-tetrahydrobiopterin + L-phenylalanine + O2 = (4aS,6R)-4a-hydroxy-L-erythro-5,6,7,8-tetrahydrobiopterin + L-tyrosine [RHEA:20273]
Step 4 of 6: homogentisate 1,2-dioxygenase (EC 1.13.11.5). Genes: hmgA (SAMN05428953_13923, A0A1G9KF24)
  homogentisate + O2 = 4-maleylacetoacetate + H(+) [RHEA:15449]
